MapMan bin: Protein modification > phosphorylation > protein dual-specifity phosphatase families
Species: Oryza sativa Kitaake
Database: MapMan bin assignment (PLAZA 5.0)
Identifier: 18.4.27
Parent bin: Protein modification > phosphorylation
Child terms with annotated genes: Protein modification > phosphorylation > protein dual-specifity phosphatase families > MAP-kinase phosphatase (8)

Protein modification > phosphorylation > protein dual-specifity phosphatase families > MAP-kinase phosphatase (8):
- OsKitaake01g146200
- OsKitaake01g161200
- OsKitaake01g178200
- OsKitaake02g312600
- OsKitaake05g012300
- OsKitaake06g129400
- OsKitaake11g021800
- OsKitaake12g025900
